Glycine biosynthesis in Yoonia rosea

Class: Amino-acid biosynthesis. Proteins placed by automatic annotation (unreviewed entries).

Sub-pathway: glycine from L-serine
Step 1 of 1: glycine hydroxymethyltransferase (EC 2.1.2.1). Genes: glyA (SAMN05421665_0108, A0A1R3WAL9)
  (6R)-5,10-methylene-5,6,7,8-tetrahydrofolate + glycine + H2O = (6S)-5,6,7,8-tetrahydrofolate + L-serine [RHEA:15481]
